A KEGG organism pathway
Organism: Marinovum algicola (Prokaryotes > Bacteria > Alphaproteobacteria > Marinovum)
The steps and any description are KEGG's general ones. This genome's genes are matched to them by orthology.

Reaction sequence 1:
1) L-Glutamate => gamma-L-Glutamyl-L-cysteine. ATP + L-Glutamate + L-Cysteine <=> ADP + Orthophosphate + gamma-L-Glutamyl-L-cysteine (R00894, EC 6.3.2.2). Catalysed by glutamate---cysteine ligase: MALG_00183; glutamate---cysteine ligase / carboxylate-amine ligase: MALG_01960.
2) gamma-L-Glutamyl-L-cysteine => Glutathione. ATP + gamma-L-Glutamyl-L-cysteine + Glycine <=> ADP + Orthophosphate + Glutathione (R00497, EC 6.3.2.3). Catalysed by glutathione synthase: MALG_03046.

Further reactions:
5-Oxoproline => L-Glutamate. ATP + 5-Oxoproline + 2 H2O <=> ADP + Orthophosphate + L-Glutamate (R00251, EC 3.5.2.9). Catalysed by 5-oxoprolinase (ATP-hydrolysing) subunit A: MALG_01161; 5-oxoprolinase (ATP-hydrolysing) subunit C: MALG_01163.
NADPH + Glutathione disulfide => NADP+ + Glutathione. 2 Glutathione + NADP+ <=> Glutathione disulfide + NADPH + H+ (R00115, EC 1.8.1.7). Catalysed by glutathione reductase (NADPH): MALG_02195, MALG_04723.
Glutathione => Cys-Gly + L-Glutamate. Glutathione + H2O <=> Cys-Gly + L-Glutamate (R00494, EC 3.4.19.13). Catalysed by gamma-glutamyltranspeptidase / glutathione hydrolase: MALG_02998, MALG_04198, MALG_01951.
Cys-Gly => Glycine + L-Cysteine. Cys-Gly + H2O <=> L-Cysteine + Glycine (R00899, EC 3.4.11.1, 3.4.11.2). Catalysed by leucyl aminopeptidase: MALG_03126, MALG_01390; aminopeptidase N: MALG_02402.
Glutathione + L-Amino acid => (5-L-Glutamyl)-L-amino acid + Cys-Gly. Glutathione + L-Amino acid <=> Cys-Gly + (5-L-Glutamyl)-L-amino acid (R01262, EC 2.3.2.2). Catalysed by gamma-glutamyltranspeptidase / glutathione hydrolase: MALG_02998, MALG_04198, MALG_01951.
RX + Glutathione => R-S-Glutathione. RX + Glutathione <=> Halide + R-S-Glutathione (R03522, EC 2.5.1.18). Catalysed by glutathione S-transferase: MALG_03043, MALG_05005, MALG_02370, MALG_02258, MALG_03749, MALG_03876, MALG_03399, MALG_03402, MALG_00087, MALG_00887, MALG_02527, MALG_03059.
R-S-Glutathione => R-S-Cysteinylglycine + L-Glutamate. R-S-Glutathione + H2O <=> R-S-Cysteinylglycine + L-Glutamate (R03916, EC 2.3.2.2). Catalysed by gamma-glutamyltranspeptidase / glutathione hydrolase: MALG_02998, MALG_04198, MALG_01951.
R-S-Cysteinylglycine => S-Substituted L-cysteine + Glycine. R-S-Cysteinylglycine + H2O <=> S-Substituted L-cysteine + Glycine (R04951, EC 3.4.11.1, 3.4.11.2). Catalysed by leucyl aminopeptidase: MALG_03126, MALG_01390; aminopeptidase N: MALG_02402.
Glutathione <=> Cys-Gly + 5-Oxoproline (R11861, EC 4.3.2.7). Catalysed by glutathione-specific gamma-glutamylcyclotransferase: MALG_00393.
Glutathione => Glutathione disulfide. 2 Glutathione + ROOH <=> Glutathione disulfide + H2O + ROH (R12578, EC 1.11.1.27). Catalysed by glutaredoxin/glutathione-dependent peroxiredoxin: MALG_03091.
NADP+ => NADPH. Isocitrate + NADP+ <=> 2-Oxoglutarate + CO2 + NADPH + H+ (R00267, EC 1.1.1.42). Catalysed by isocitrate dehydrogenase: MALG_00033, MALG_01921.
NADP+ => NADPH. beta-D-Glucose 6-phosphate + NADP+ <=> D-Glucono-1,5-lactone 6-phosphate + NADPH + H+ (R02736, EC 1.1.1.363, 1.1.1.49). Catalysed by glucose-6-phosphate 1-dehydrogenase: MALG_02076.
L-Ornithine => Putrescine. L-Ornithine <=> Putrescine + CO2 (R00670, EC 4.1.1.17). Catalysed by ornithine decarboxylase: MALG_02734.

The pathway described above: Glutathione metabolism - Marinovum algicola
KEGG pathway malg00480
Class: Metabolism > Metabolism of other amino acids

Modules complete in this genome:
Glutathione biosynthesis, glutamate => glutathione (M00118)
